# Solute transport > carrier-mediated transport > CPA superfamily > CPA-1 family > proton:cation antiporter (NHX)

Organism: Glycine max
Source: MapMan bin assignment (MapMan store resource 533)

Genes assigned to this bin (10):
LOC100814738 LOC100787925 LOC100789667 LOC100816746 LOC100790830 LOC100781280 LOC100791224 LOC100813332 NHX1 LOC100810105

Identifier: 24.2.8.1.1
Parent bin: Solute transport > carrier-mediated transport > CPA superfamily > CPA-1 family
